Organism: Rivibacter subsaxonicus. Proteins placed by automatic annotation (unreviewed entries).

Other members. Genes: acpP (EV670_3018, A0A4Q7VGX1)

Pathway: KDO(2)-lipid A biosynthesis (glycolipid biosynthesis) in Rivibacter subsaxonicus.
